A KEGG organism pathway
Organism: Lysinibacillus louembei (Prokaryotes > Bacteria > Bacilli > Lysinibacillus)
Projected from a reference pathway through KEGG orthologs, so not all of it need apply to this organism.

Reaction sequence 1:
1. L-Valine <=> 3-Methyl-2-oxobutanoic acid. L-Valine + 2-Oxoglutarate <=> 3-Methyl-2-oxobutanoic acid + L-Glutamate (R01214, EC 2.6.1.42). Catalysed by branched-chain amino acid aminotransferase: R6U77_12165.
2. 3-Methyl-2-oxobutanoic acid => 2-Dehydropantoate. 5,10-Methylenetetrahydrofolate + 3-Methyl-2-oxobutanoic acid + H2O <=> Tetrahydrofolate + 2-Dehydropantoate (R01226, EC 2.1.2.11). Catalysed by 3-methyl-2-oxobutanoate hydroxymethyltransferase: panB (R6U77_17680).
3. 2-Dehydropantoate <=> (R)-Pantoate. (R)-Pantoate + NADP+ <=> 2-Dehydropantoate + NADPH + H+ (R02472, EC 1.1.1.169). Catalysed by 2-dehydropantoate 2-reductase: R6U77_14325, R6U77_19525.
4. New starting compound: L-Aspartate => beta-Alanine. L-Aspartate <=> beta-Alanine + CO2 (R00489, EC 4.1.1.11). Catalysed by aspartate 1-decarboxylase: panD (R6U77_17670).
5. (R)-Pantoate + beta-Alanine => Pantothenate. ATP + (R)-Pantoate + beta-Alanine <=> AMP + Diphosphate + Pantothenate (R02473, EC 6.3.2.1). Catalysed by pantoate--beta-alanine ligase: panC (R6U77_17675).

Reaction sequence 2 (genes listed for only part of it):
1. Pantothenate => D-4'-Phosphopantothenate. ATP + Pantothenate <=> ADP + D-4'-Phosphopantothenate (R03018, EC 2.7.1.33). Catalysed by type III pantothenate kinase: R6U77_04285; type II pantothenate kinase: coaW (R6U77_15925).
2. D-4'-Phosphopantothenate => (R)-4'-Phosphopantothenoyl-L-cysteine. Reaction R04230 or R04231. No gene is listed for this step.
3. (R)-4'-Phosphopantothenoyl-L-cysteine => Pantetheine 4'-phosphate. Reaction R03269. No gene is listed for this step.
4. Pantetheine 4'-phosphate <=> Dephospho-CoA. ATP + Pantetheine 4'-phosphate <=> Diphosphate + Dephospho-CoA (R03035, EC 2.7.7.3). Catalysed by pantetheine-phosphate adenylyltransferase: coaD (R6U77_19575).
5. Dephospho-CoA => CoA. ATP + Dephospho-CoA <=> ADP + CoA (R00130, EC 2.7.1.24). Catalysed by dephospho-CoA kinase: coaE (R6U77_12265).

Further reactions:
  CoA + Apo-[acyl-carrier protein] => Acyl-carrier protein + Adenosine 3',5'-bisphosphate. CoA + Apo-[acyl-carrier protein] <=> Adenosine 3',5'-bisphosphate + Acyl-carrier protein (R01625, EC 2.7.8.7). Catalysed by holo-[acyl-carrier protein] synthase: acpS (R6U77_07685).
  Pyruvate => (S)-2-Acetolactate. (S)-2-Acetolactate + CO2 <=> 2 Pyruvate (R00226, EC 2.2.1.6). Catalysed by acetolactate synthase I/II/III large subunit: ilvB (R6U77_14075); acetolactate synthase I/III small subunit: ilvN (R6U77_14080).
  (S)-2-Acetolactate => (R)-2,3-Dihydroxy-3-methylbutanoate. (R)-2,3-Dihydroxy-3-methylbutanoate + NADP+ <=> (S)-2-Acetolactate + NADPH + H+ (R04439, EC 1.1.1.86). Catalysed by ketol-acid reductoisomerase: ilvC (R6U77_14085).
  (R)-2,3-Dihydroxy-3-methylbutanoate => 3-Methyl-2-oxobutanoic acid. (R)-2,3-Dihydroxy-3-methylbutanoate <=> 3-Methyl-2-oxobutanoic acid + H2O (R04441, EC 4.2.1.9). Catalysed by dihydroxy-acid dehydratase: ilvD (R6U77_14070).
  3-Ureidopropionate => beta-Alanine. 3-Ureidopropionate + H2O <=> beta-Alanine + CO2 + Ammonia (R00905, EC 3.5.1.6). Catalysed by beta-ureidopropionase / N-carbamoyl-L-amino-acid hydrolase: R6U77_06335, R6U77_10225.
  Pantetheine => Pantetheine 4'-phosphate. ATP + Pantetheine <=> ADP + Pantetheine 4'-phosphate (R02971, EC 2.7.1.33). Catalysed by type III pantothenate kinase: R6U77_04285; type II pantothenate kinase: coaW.
  N-((R)-Pantothenoyl)-L-cysteine => (R)-4'-Phosphopantothenoyl-L-cysteine. ATP + N-((R)-Pantothenoyl)-L-cysteine <=> ADP + (R)-4'-Phosphopantothenoyl-L-cysteine (R04391, EC 2.7.1.33). Catalysed by type III pantothenate kinase: R6U77_04285; type II pantothenate kinase: coaW.

The pathway described above: Pantothenate and CoA biosynthesis - Lysinibacillus louembei
KEGG pathway llb00770
Class: Metabolism > Metabolism of cofactors and vitamins

Modules complete in this genome:
  Valine/isoleucine biosynthesis, pyruvate => valine / 2-oxobutanoate => isoleucine (M00019)
  Pantothenate biosynthesis, valine/L-aspartate => pantothenate (M00119)
